MapMan bin: Phytohormone action > jasmonic acid > perception and signal transduction > receptor complex > component JAZ
Species: Brachypodium distachyon
Database: MapMan bin assignment (PLAZA 5.0)
Identifier: 11.7.2.1.2
Parent bin: Phytohormone action > jasmonic acid > perception and signal transduction > receptor complex

Genes assigned to this bin (3):
- LOC100828261 (protein TIFY 11c)
- LOC100828668 (protein TIFY 10b)
- LOC100845206 (protein TIFY 10b)
